# Tryptophan metabolism - Bacillus haikouensis
KEGG pathway bhai00380
Organism: Bacillus haikouensis (Prokaryotes > Bacteria > Bacilli > Bacillus)
Projected from a reference pathway through KEGG orthologs, so not all of it need apply to this organism.
Class: Metabolism > Amino acid metabolism

## Reactions
- L-Tryptophan => L-Formylkynurenine. L-Tryptophan + Oxygen <=> L-Formylkynurenine (R00678, EC 1.13.11.11). Catalysed by tryptophan 2,3-dioxygenase: kynA (KJK41_07940).
- L-Formylkynurenine => L-Kynurenine. L-Formylkynurenine + H2O <=> Formate + L-Kynurenine (R01959, EC 3.5.1.9). Catalysed by arylformamidase: kynB (KJK41_02460).
- 3-Hydroxy-L-kynurenine => 3-Hydroxyanthranilate. 3-Hydroxy-L-kynurenine + H2O <=> 3-Hydroxyanthranilate + L-Alanine (R02668, EC 3.7.1.3). Catalysed by kynureninase: kynU (KJK41_02465).
- 3-Hydroxyanthranilate => Cinnavalininate. 2 3-Hydroxyanthranilate + 4 Oxygen <=> Cinnavalininate + 2 Superoxide + 2 Hydrogen peroxide + 2 H+ (R02670, EC 1.11.1.21, 1.11.1.6). Catalysed by catalase: KJK41_17800, KJK41_06240; catalase-peroxidase: katG (KJK41_03505).
- Indole-3-acetaldehyde => Indole-3-acetate. Indole-3-acetaldehyde + NAD+ + H2O <=> Indole-3-acetate + NADH + H+ (R02678, EC 1.2.1.3). Catalysed by aldehyde dehydrogenase (NAD+): KJK41_17780, KJK41_02250.
- L-Formylkynurenine => Formylanthranilate. L-Formylkynurenine + H2O <=> Formylanthranilate + L-Alanine (R03936, EC 3.7.1.3). Catalysed by kynureninase: kynU.
- Formylanthranilate => Anthranilate. Formylanthranilate + H2O <=> Formate + Anthranilate (R00988, EC 3.5.1.9). Catalysed by arylformamidase: kynB.
- L-Kynurenine => Anthranilate. L-Kynurenine + H2O <=> Anthranilate + L-Alanine (R00987, EC 3.7.1.3). Catalysed by kynureninase: kynU.
- 3-Hydroxykynurenamine => 4,8-Dihydroxyquinoline. 3-Hydroxykynurenamine + Oxygen <=> 4,8-Dihydroxyquinoline + Ammonia + Hydrogen peroxide (R04907, EC 1.4.3.4). Catalysed by monoamine oxidase: KJK41_18160.
- 2-Oxoadipate => Glutaryl-CoA. 2-Oxoadipate + CoA + NAD+ <=> Glutaryl-CoA + CO2 + NADH + H+ (R01933, EC 1.2.1.-). Catalysed by dihydrolipoyl dehydrogenase: lpdA (KJK41_14910), lpdA (KJK41_02320), lpdA (KJK41_08415); 2-oxoglutarate dehydrogenase E2 component (dihydrolipoamide succinyltransferase): odhB (KJK41_13245).
- Crotonoyl-CoA => (S)-3-Hydroxybutanoyl-CoA. (S)-3-Hydroxybutanoyl-CoA <=> Crotonoyl-CoA + H2O (R03026, EC 4.2.1.17). Catalysed by enoyl-CoA hydratase: KJK41_02240.
- Acetoacetyl-CoA => Acetyl-CoA. 2 Acetyl-CoA <=> CoA + Acetoacetyl-CoA (R00238, EC 2.3.1.9). Catalysed by acetyl-CoA C-acetyltransferase: KJK41_14715, KJK41_20990, KJK41_07365.
- 5-Hydroxy-N-formylkynurenine => 5-Hydroxykynurenine. 5-Hydroxy-N-formylkynurenine + H2O <=> 5-Hydroxykynurenine + Formate (R04911, EC 3.5.1.9). Catalysed by arylformamidase: kynB.
- 5-Hydroxykynurenamine => 4,6-Dihydroxyquinoline. 5-Hydroxykynurenamine + H2O + Oxygen <=> 4,6-Dihydroxyquinoline + Ammonia + Hydrogen peroxide + H2O (R04908, EC 1.4.3.4). Catalysed by monoamine oxidase: KJK41_18160.
- Serotonin => 5-Hydroxyindoleacetaldehyde. Serotonin + H2O + Oxygen <=> 5-Hydroxyindoleacetaldehyde + Ammonia + Hydrogen peroxide (R02908, EC 1.4.3.4). Catalysed by monoamine oxidase: KJK41_18160.
- 5-Hydroxyindoleacetaldehyde => 5-Hydroxyindoleacetate. 5-Hydroxyindoleacetaldehyde + NAD+ + H2O <=> 5-Hydroxyindoleacetate + H+ + NADH (R04903, EC 1.2.1.3). Catalysed by aldehyde dehydrogenase (NAD+): KJK41_17780, KJK41_02250.
- Melatonin => 6-Hydroxymelatonin. Melatonin + [Reduced NADPH---hemoprotein reductase] + Oxygen <=> 6-Hydroxymelatonin + [Oxidized NADPH---hemoprotein reductase] + H2O (R03629, EC 1.14.14.1). Catalysed by cytochrome P450 / NADPH-cytochrome P450 reductase: KJK41_12690.
- Tryptamine => Indole-3-acetaldehyde. Tryptamine + H2O + Oxygen <=> Indole-3-acetaldehyde + Ammonia + Hydrogen peroxide (R02173, EC 1.4.3.4). Catalysed by monoamine oxidase: KJK41_18160.

## Compounds on the reference map, across all species
Acetyl-CoA; L-Tryptophan; Anthranilate; 2-Oxoadipate; L-Kynurenine; Indolepyruvate; Acetoacetyl-CoA; Tryptamine; Indole; Glutaryl-CoA; 3-Hydroxyanthranilate; Indole-3-acetaldehyde; 5-Hydroxy-L-tryptophan; Serotonin; Crotonoyl-CoA; Indole-3-acetate; Indole-3-ethanol; N-Acetylserotonin; 7,8-Dihydroxykynurenate; (S)-3-Hydroxybutanoyl-CoA; 7,8-Dihydro-7,8-dihydroxykynurenate; 4-(2-Aminophenyl)-2,4-dioxobutanoate; Melatonin; 4-Hydroxy-2-quinolinecarboxylic acid; 2-Aminophenol; 2-Aminophenoxazin-3-one; N-Acetylisatin; 2-Aminomuconate; N-Acetylindoxyl; Xanthurenic acid; (Indol-3-yl)acetamide; L-Formylkynurenine; 2,3-Dihydroxyindole; Indole-3-acetaldehyde oxime; 3-Indoleacetonitrile; 3-Hydroxy-L-kynurenine; (Indol-3-yl)glycolaldehyde; gamma-Oxalocrotonate; 2-Formylaminobenzaldehyde; Quinolinate; 2-Aminomuconate semialdehyde; 2-Amino-3-carboxymuconate semialdehyde; 5-Hydroxyindoleacetaldehyde; 5-Hydroxyindoleacetate; 3-Hydroxykynurenamine; 4,8-Dihydroxyquinoline; 5-Hydroxykynurenamine; 4,6-Dihydroxyquinoline; Cinnavalininate; 5-(3'-Carboxy-3'-oxopropenyl)-4,6-dihydroxypicolinate; Formyl-N-acetyl-5-methoxykynurenamine; 6-Hydroxymelatonin; 3-Methylindolepyruvate; 4-(2-Amino-3-hydroxyphenyl)-2,4-dioxobutanoate; 5-Hydroxyindolepyruvate; Formyl-5-hydroxykynurenamine; 5-Hydroxy-N-formylkynurenine; 5-Hydroxykynurenine; 4-(2-Amino-5-hydroxyphenyl)-2,4-dioxobutanoate; Formylanthranilate; 5-(2'-Formylethyl)-4,6-dihydroxypicolinate; 5-(2'-Carboxyethyl)-4,6-dihydroxypicolinate; 5-(3'-Carboxy-3'-oxopropyl)-4,6-dihydroxypicolinate; Indoxyl; 5-Methoxytryptamine; 5-Methoxyindoleacetate; 6-Hydroxykynurenate; 8-Methoxykynurenate; 3-Methoxyanthranilate; 5-Hydroxyindoleacetylglycine; 3-Methyldioxyindole; 2-Formaminobenzoylacetate; Glucobrassicin; N-Methylserotonin; N-Methyltryptamine; Skatole; Picolinic acid; Indolylmethylthiohydroximate; Indolylmethyl-desulfoglucosinolate; S-(Indolylmethylthiohydroximoyl)-L-cysteine; N-Hydroxyl-tryptamine; (R)-(Indol-3-yl)lactate; 2-Oxoindole-3-acetate

## Related pathways
- Glycolysis / Gluconeogenesis; Benzoate degradation; Phenylalanine, tyrosine and tryptophan biosynthesis; Aminobenzoate degradation; Nicotinate and nicotinamide metabolism
